Aminoacyl-tRNA biosynthesis - Janthinobacterium aestuarii
KEGG pathway jae00970
Organism: Janthinobacterium aestuarii (Prokaryotes > Bacteria > Betaproteobacteria > Janthinobacterium)
Genes are placed on KEGG's reference pathway by orthology. The organism may not use every step.
Only part of this genome's gene assignments is listed here.
Class: Genetic Information Processing > Translation

Reactions
- L-Tyrosine => L-Tyrosyl-tRNA(Tyr). ATP + L-Tyrosine + tRNA(Tyr) <=> AMP + Diphosphate + L-Tyrosyl-tRNA(Tyr) (R02918, EC 6.1.1.1). Catalysed by tyrosyl-tRNA synthetase: tyrS (OPV09_05255).
- L-Alanine => L-Alanyl-tRNA. ATP + L-Alanine + tRNA(Ala) <=> AMP + Diphosphate + L-Alanyl-tRNA (R03038, EC 6.1.1.7). Catalysed by alanyl-tRNA synthetase: alaS (OPV09_07440).
- L-Arginine => L-Arginyl-tRNA(Arg). ATP + L-Arginine + tRNA(Arg) <=> AMP + Diphosphate + L-Arginyl-tRNA(Arg) (R03646, EC 6.1.1.19). Catalysed by arginyl-tRNA synthetase: argS (OPV09_05045).
- L-Asparaginyl-tRNA(Asn) => L-Aspartyl-tRNA(Asn). L-Asparaginyl-tRNA(Asn) + L-Glutamate + Orthophosphate + ADP <=> L-Aspartyl-tRNA(Asn) + L-Glutamine + ATP + H2O (R04212, EC 6.3.5.6). Catalysed by aspartyl-tRNA(Asn)/glutamyl-tRNA(Gln) amidotransferase subunit B: gatB (OPV09_04970); aspartyl-tRNA(Asn)/glutamyl-tRNA(Gln) amidotransferase subunit C: gatC (OPV09_04980).
- L-Cysteine => L-Cysteinyl-tRNA(Cys). ATP + L-Cysteine + tRNA(Cys) <=> AMP + Diphosphate + L-Cysteinyl-tRNA(Cys) (R03650, EC 6.1.1.16). Catalysed by cysteinyl-tRNA synthetase: cysS (OPV09_10915), cysS (OPV09_11315).
- Glutaminyl-tRNA => L-Glutamyl-tRNA(Gln). Glutaminyl-tRNA + L-Glutamate + Orthophosphate + ADP <=> L-Glutamyl-tRNA(Gln) + L-Glutamine + ATP + H2O (R03905, EC 6.3.5.7). Catalysed by aspartyl-tRNA(Asn)/glutamyl-tRNA(Gln) amidotransferase subunit B: gatB; aspartyl-tRNA(Asn)/glutamyl-tRNA(Gln) amidotransferase subunit C: gatC.
- Glycine => Glycyl-tRNA(Gly). ATP + Glycine + tRNA(Gly) <=> AMP + Diphosphate + Glycyl-tRNA(Gly) (R03654, EC 6.1.1.14). Catalysed by glycyl-tRNA synthetase alpha chain: glyQ (OPV09_25555); glycyl-tRNA synthetase beta chain: glyS (OPV09_25560).
- L-Histidine => L-Histidyl-tRNA(His). ATP + L-Histidine + tRNA(His) <=> AMP + Diphosphate + L-Histidyl-tRNA(His) (R03655, EC 6.1.1.21). Catalysed by histidyl-tRNA synthetase: hisS (OPV09_21700).
- L-Isoleucine => L-Isoleucyl-tRNA(Ile). ATP + L-Isoleucine + tRNA(Ile) <=> AMP + Diphosphate + L-Isoleucyl-tRNA(Ile) (R03656, EC 6.1.1.5). Catalysed by isoleucyl-tRNA synthetase: ileS (OPV09_23810).
- L-Leucine => L-Leucyl-tRNA. ATP + L-Leucine + tRNA(Leu) <=> AMP + Diphosphate + L-Leucyl-tRNA (R03657, EC 6.1.1.4). Catalysed by leucyl-tRNA synthetase: leuS (OPV09_27570).
- L-Lysine => L-Lysyl-tRNA. ATP + L-Lysine + tRNA(Lys) <=> AMP + Diphosphate + L-Lysyl-tRNA (R03658, EC 6.1.1.6). Catalysed by lysyl-tRNA synthetase, class II: lysS (OPV09_18285).
- L-Methionine => L-Methionyl-tRNA. ATP + L-Methionine + tRNA(Met) <=> AMP + Diphosphate + L-Methionyl-tRNA (R03659, EC 6.1.1.10). Catalysed by methionyl-tRNA synthetase: metG (OPV09_10790).
- L-Phenylalanine => L-Phenylalanyl-tRNA(Phe). ATP + L-Phenylalanine + tRNA(Phe) <=> AMP + Diphosphate + L-Phenylalanyl-tRNA(Phe) (R03660, EC 6.1.1.20). Catalysed by phenylalanyl-tRNA synthetase alpha chain: pheS (OPV09_19250); phenylalanyl-tRNA synthetase beta chain: pheT (OPV09_19245).
- L-Serine => L-Seryl-tRNA(Ser). ATP + L-Serine + tRNA(Ser) <=> AMP + Diphosphate + L-Seryl-tRNA(Ser) (R03662, EC 6.1.1.11). Catalysed by seryl-tRNA synthetase: serS (OPV09_10320).
- L-Threonine => L-Threonyl-tRNA(Thr). ATP + L-Threonine + tRNA(Thr) <=> AMP + Diphosphate + L-Threonyl-tRNA(Thr) (R03663, EC 6.1.1.3). Catalysed by threonyl-tRNA synthetase: thrS (OPV09_19270).
- L-Tryptophan => L-Tryptophanyl-tRNA(Trp). ATP + L-Tryptophan + tRNA(Trp) <=> AMP + Diphosphate + L-Tryptophanyl-tRNA(Trp) (R03664, EC 6.1.1.2). Catalysed by tryptophanyl-tRNA synthetase: trpS (OPV09_13110).
- L-Aspartate => L-Aspartyl-tRNA(Asp). tRNA(Asp) + L-Aspartate + ATP <=> L-Aspartyl-tRNA(Asp) + Diphosphate + AMP (R05577, EC 6.1.1.12). Catalysed by aspartyl-tRNA synthetase: aspS (OPV09_03995).
- L-Glutamate => L-Glutamyl-tRNA(Glu). tRNA(Glu) + L-Glutamate + ATP <=> L-Glutamyl-tRNA(Glu) + Diphosphate + AMP (R05578, EC 6.1.1.17). Catalysed by glutamyl-tRNA synthetase: gltX (OPV09_10825).
- L-Serine => L-Seryl-tRNA(Sec). ATP + L-Serine + tRNA(Sec) <=> AMP + Diphosphate + L-Seryl-tRNA(Sec) (R08218, EC 6.1.1.11). Catalysed by seryl-tRNA synthetase: serS.
- L-Seryl-tRNA(Sec) => L-Selenocysteinyl-tRNA(Sec). L-Seryl-tRNA(Sec) + Selenophosphoric acid <=> L-Selenocysteinyl-tRNA(Sec) + Orthophosphate (R08219, EC 2.9.1.1). Catalysed by L-seryl-tRNA(Ser) seleniumtransferase: selA (OPV09_20140).

Other genes on the map
- OPV09_19630: tRNA-Arg [K14219]
- OPV09_19635: tRNA-Arg [K14219]
- OPV09_21525: tRNA-Asn [K14220]
- OPV09_21530: tRNA-Asn [K14220]
